Vitamin B12 metabolism in Leuconostoc pseudomesenteroides ERR2221296
Subsystem of AGORA2 Leuconostoc pseudomesenteroides ERR2221296, a genome-scale metabolic model of Leuconostoc pseudomesenteroides ERR2221296, version 2.01. It holds 6 reactions.
Reactions are grouped by the subsystem they have in other AGORA2 strains.

reaction | equation | compartment | EC | gene rule | PMID
CBIAT: Cobinamide adenyltransferase | ATP + Cobinamide + proton <=> Adenosyl cobinamide + triphosphate(5-) | cytoplasm | 2.5.1.17 | - | -
ADOCBIK: Adenosyl cobinamide kinase | Adenosyl cobinamide + ATP => Adenosyl cobinamide phosphate + ADP + proton | cytoplasm | 2.7.1.156 | - | -
ACBIPGT: Adenosyl cobinamide phosphate guanyltransferase | Adenosyl cobinamide phosphate + GTP + proton => Adenosine-GDP-cobinamide + Diphosphate | cytoplasm | 2.7.1.156 | - | -
ADOCBLS: Adenosylcobalamin 5-phosphate synthase | Adenosine-GDP-cobinamide + N1-(alpha-D-ribosyl)-5,6-dimethylbenzimidazole => Adenosylcobalamin + GMP + proton | cytoplasm | 3.1.3.73 | - | -
CPPPGO2: Oxygen Independent coproporphyrinogen-III oxidase | 2 S-Adenosyl-L-methionine + Coproporphyrinogen III => 2 Carbon dioxide + 2 5-Deoxyadenosine + 2 L-methionine + Protoporphyrinogen IX | cytoplasm | 1.3.99.22 | - | -
RZ5PP: alpha-ribazole 5-phosphate phosphatase | N1-(5-Phospho-alpha-D-ribosyl)-5,6-dimethylbenzimidazole + Water => hydrogenphosphate + N1-(alpha-D-ribosyl)-5,6-dimethylbenzimidazole | cytoplasm | 3.1.3.- | - | -